# RNA processing > organelle machinery > pre-mRNA splicing > mitochondrial RNA splicing > group-II intron splicing

Organism: Musa acuminata
Source: MapMan bin assignment (PLAZA 5.0)

RNA processing > organelle machinery > pre-mRNA splicing > mitochondrial RNA splicing > group-II intron splicing > maturase (MatR) (1):
mito8_g00050

RNA processing > organelle machinery > pre-mRNA splicing > mitochondrial RNA splicing > group-II intron splicing > splicing factor (MISF26) (1):
Ma03_g21590

RNA processing > organelle machinery > pre-mRNA splicing > mitochondrial RNA splicing > group-II intron splicing > splicing factor (MISF68) (1):
Ma03_g03230

RNA processing > organelle machinery > pre-mRNA splicing > mitochondrial RNA splicing > group-II intron splicing > splicing factor (MISF74) (1):
Ma01_g11910

RNA processing > organelle machinery > pre-mRNA splicing > mitochondrial RNA splicing > group-II intron splicing > type-I splicing factor (nMAT1/2) (1):
Ma10_g27840

RNA processing > organelle machinery > pre-mRNA splicing > mitochondrial RNA splicing > group-II intron splicing > type-II splicing factor (nMAT3/4) (2):
Ma04_g09210 Ma11_g19120

RNA processing > organelle machinery > pre-mRNA splicing > mitochondrial RNA splicing > group-II intron splicing > RNA helicase (PMH) (2):
Ma02_g14910 Ma02_g14900

RNA processing > organelle machinery > pre-mRNA splicing > mitochondrial RNA splicing > group-II intron splicing > splicing factor (mTERF) (1):
Ma10_g02960

RNA processing > organelle machinery > pre-mRNA splicing > mitochondrial RNA splicing > group-II intron splicing > trans-splicing factor (OTP43) (1):
Ma04_g10770

RNA processing > organelle machinery > pre-mRNA splicing > mitochondrial RNA splicing > group-II intron splicing > splicing factor (WTF9) (1):
Ma02_g10000

RNA processing > organelle machinery > pre-mRNA splicing > mitochondrial RNA splicing > group-II intron splicing > splicing factor (mCSF) (2):
Ma03_g20820, Ma09_g30810

RNA processing > organelle machinery > pre-mRNA splicing > mitochondrial RNA splicing > group-II intron splicing > splicing factor (mPTH) (1):
Ma03_g30800

Identifier: 16.11.4.2.1
Parent bin: RNA processing > organelle machinery > pre-mRNA splicing > mitochondrial RNA splicing
Child terms with annotated genes: RNA processing > organelle machinery > pre-mRNA splicing > mitochondrial RNA splicing > group-II intron splicing > maturase (MatR) (1); RNA processing > organelle machinery > pre-mRNA splicing > mitochondrial RNA splicing > group-II intron splicing > splicing factor (MISF26) (1); RNA processing > organelle machinery > pre-mRNA splicing > mitochondrial RNA splicing > group-II intron splicing > splicing factor (MISF68) (1); RNA processing > organelle machinery > pre-mRNA splicing > mitochondrial RNA splicing > group-II intron splicing > splicing factor (MISF74) (1); RNA processing > organelle machinery > pre-mRNA splicing > mitochondrial RNA splicing > group-II intron splicing > type-I splicing factor (nMAT1/2) (1); RNA processing > organelle machinery > pre-mRNA splicing > mitochondrial RNA splicing > group-II intron splicing > type-II splicing factor (nMAT3/4) (2); RNA processing > organelle machinery > pre-mRNA splicing > mitochondrial RNA splicing > group-II intron splicing > RNA helicase (PMH) (2); RNA processing > organelle machinery > pre-mRNA splicing > mitochondrial RNA splicing > group-II intron splicing > splicing factor (mTERF) (1); RNA processing > organelle machinery > pre-mRNA splicing > mitochondrial RNA splicing > group-II intron splicing > trans-splicing factor (OTP43) (1); RNA processing > organelle machinery > pre-mRNA splicing > mitochondrial RNA splicing > group-II intron splicing > splicing factor (WTF9) (1); RNA processing > organelle machinery > pre-mRNA splicing > mitochondrial RNA splicing > group-II intron splicing > splicing factor (mCSF) (2); RNA processing > organelle machinery > pre-mRNA splicing > mitochondrial RNA splicing > group-II intron splicing > splicing factor (mPTH) (1)
